One subsystem of KBase model GCF_000144915.1, a genome-scale metabolic model of Acidilobus saccharovorans 345-15: 3 reactions and 2 genes.
The model file names no subsystems; reactions are grouped by the subsystem or pathway that their identifiers have in BiGG, VMH, KEGG or MetaCyc, so a group may be only a fragment of its pathway.

1. 3-Hydroxypropionyl-CoA hydro-lyase, EC 4.2.1.116, 4.2.1.17
   3-Hydroxypropanoyl-CoA <=> H2O + Acrylyl-CoA  (cytosol)
   Genes: ASAC_RS07260 and ASAC_RS00895

2. L-aspartate 1-carboxy-lyase (beta-alanine-forming), EC 4.1.1.11, 4.1.1.15
   L-Aspartate + H+ => CO2 + beta-Alanine  (cytosol)

3. (R)-Pantoate:beta-alanine ligase (AMP-forming), EC 6.3.2.1
   ATP + beta-Alanine + Pantoate => PPi + AMP + 2 H+ + PAN  (cytosol)

Subsystem: beta-Alanine metabolism